Benzoate degradation - Bradyrhizobium symbiodeficiens
KEGG pathway bsym00362
Organism: Bradyrhizobium symbiodeficiens (Prokaryotes > Bacteria > Alphaproteobacteria > Bradyrhizobium)
Projected from a reference pathway through KEGG orthologs, so not all of it need apply to this organism.
Class: Metabolism > Xenobiotics biodegradation and metabolism

[Catechol ortho-cleavage, catechol => 3-oxoadipate (module M00568, partly present)]
(1) Catechol => cis,cis-Muconate. Reaction R00817. No gene is listed for this step.
(2) cis,cis-Muconate <=> (S)-5-Oxo-2,5-dihydrofuran-2-acetate (R06989, EC 5.5.1.1). Catalysed by muconate cycloisomerase: CIT39_28700.
(3) (S)-5-Oxo-2,5-dihydrofuran-2-acetate <=> 2-Oxo-2,3-dihydrofuran-5-acetate. Reaction R06990. No gene is listed for this step.
(4) 2-Oxo-2,3-dihydrofuran-5-acetate => 3-Oxoadipate. 2-Oxo-2,3-dihydrofuran-5-acetate + H2O <=> 3-Oxoadipate (R02991, EC 3.1.1.24). Catalysed by 3-oxoadipate enol-lactonase: CIT39_11415, pcaD (CIT39_19675), CIT39_21590, CIT39_01275.

[Further reactions]
Cyclohexane-1-carboxylate => trans-4-Hydroxycyclohexanecarboxylate. Cyclohexane-1-carboxylate + 2 Reduced ferredoxin + Oxygen + 2 H+ <=> trans-4-Hydroxycyclohexanecarboxylate + 2 Oxidized ferredoxin + H2O (R13327, EC 1.14.15.40). Catalysed by 3-phenylpropionate/trans-cinnamate dioxygenase ferredoxin reductase component: CIT39_07805; ferredoxin, 2Fe-2S: CIT39_20710.
Catechol => 2-Hydroxymuconate semialdehyde. Catechol + Oxygen <=> 2-Hydroxymuconate semialdehyde (R00816, EC 1.13.11.2). Catalysed by catechol 2,3-dioxygenase: CIT39_29470.
2-Hydroxy-2,4-pentadienoate => 4-Hydroxy-2-oxopentanoate. 2-Hydroxy-2,4-pentadienoate + H2O <=> 4-Hydroxy-2-oxopentanoate (R02601, EC 4.2.1.80). Catalysed by 2-keto-4-pentenoate hydratase: CIT39_31380.
2-Hydroxymuconate <=> gamma-Oxalocrotonate (R03966, EC 5.3.2.6). Catalysed by 4-oxalocrotonate tautomerase: CIT39_17630, CIT39_16420, CIT39_02540, CIT39_20960.
Benzene-1,2,4-triol => 3-Hydroxy-cis,cis-muconate. Benzene-1,2,4-triol + Oxygen <=> 3-Hydroxy-cis,cis-muconate (R04061, EC 1.13.11.37). Catalysed by hydroxyquinol 1,2-dioxygenase: CIT39_10010, CIT39_07645.
2-Maleylacetate => 3-Oxoadipate. 3-Oxoadipate + NAD+ <=> 2-Maleylacetate + NADH + H+ (R02988, EC 1.3.1.32). Catalysed by maleylacetate reductase: CIT39_10025, CIT39_29590.
3-Oxoadipyl-CoA => Succinyl-CoA + Acetyl-CoA. Succinyl-CoA + Acetyl-CoA <=> CoA + 3-Oxoadipyl-CoA (R00829, EC 2.3.1.174). Catalysed by 3-oxoadipyl-CoA thiolase: pcaF (CIT39_29955).
2-Maleylacetate => 3-Oxoadipate. 3-Oxoadipate + NADP+ <=> 2-Maleylacetate + NADPH + H+ (R02989, EC 1.3.1.32). Catalysed by maleylacetate reductase: CIT39_10025, CIT39_29590.
3,4-Dihydroxybenzoate => 3-Carboxy-cis,cis-muconate. 3,4-Dihydroxybenzoate + Oxygen <=> 3-Carboxy-cis,cis-muconate (R01631, EC 1.13.11.3). Catalysed by protocatechuate 3,4-dioxygenase, alpha subunit: pcaG (CIT39_29945), pcaG (CIT39_04565); protocatechuate 3,4-dioxygenase, beta subunit: pcaH (CIT39_29950), pcaH (CIT39_04560).
3-Carboxy-cis,cis-muconate => 2-Carboxy-2,5-dihydro-5-oxofuran-2-acetate. 2-Carboxy-2,5-dihydro-5-oxofuran-2-acetate <=> 3-Carboxy-cis,cis-muconate (R03307, EC 5.5.1.2). Catalysed by 3-carboxy-cis,cis-muconate cycloisomerase: CIT39_19670, pcaB (CIT39_27655).
2-Carboxy-2,5-dihydro-5-oxofuran-2-acetate <=> 2-Oxo-2,3-dihydrofuran-5-acetate. 2-Carboxy-2,5-dihydro-5-oxofuran-2-acetate <=> 2-Oxo-2,3-dihydrofuran-5-acetate + CO2 (R03470, EC 4.1.1.44). Catalysed by 4-carboxymuconolactone decarboxylase: CIT39_29465, CIT39_18145, CIT39_01195, CIT39_19680, CIT39_14785, CIT39_32995.
Parapyruvate => Pyruvate. Parapyruvate <=> 2 Pyruvate (R00008, EC 4.1.3.17). Catalysed by 4-hydroxy-4-methyl-2-oxoglutarate aldolase: CIT39_11255.
4-Hydroxybenzoate <=> 3,4-Dihydroxybenzoate. 4-Hydroxybenzoate + Oxygen + NADPH + H+ <=> 3,4-Dihydroxybenzoate + NADP+ + H2O (R01298, EC 1.14.13.2). Catalysed by p-hydroxybenzoate 3-monooxygenase: pobA (CIT39_04575), pobA (CIT39_27155).
4-Hydroxybenzoate => 4-Hydroxybenzoyl-CoA. ATP + 4-Hydroxybenzoate + CoA <=> AMP + Diphosphate + 4-Hydroxybenzoyl-CoA (R01300, EC 6.2.1.27). Catalysed by 4-hydroxybenzoate-CoA ligase: CIT39_29155.
4-Hydroxybenzoyl-CoA => 4-Hydroxybenzoate. 4-Hydroxybenzoyl-CoA + H2O <=> 4-Hydroxybenzoate + CoA (R01301, EC 3.1.2.23). Catalysed by 4-hydroxybenzoyl-CoA thioesterase: CIT39_27205.
Benzoyl-CoA => 2,3-Epoxy-2,3-dihydrobenzoyl-CoA. Benzoyl-CoA + NADPH + H+ + Oxygen <=> 2,3-Epoxy-2,3-dihydrobenzoyl-CoA + NADP+ + H2O (R09555, EC 1.14.13.208). Catalysed by benzoyl-CoA 2,3-epoxidase subunit B: boxB (CIT39_29125).
2,3-Epoxy-2,3-dihydrobenzoyl-CoA => 3,4-Didehydroadipyl-CoA semialdehyde. 2,3-Epoxy-2,3-dihydrobenzoyl-CoA + 2 H2O <=> 3,4-Didehydroadipyl-CoA semialdehyde + Formate (R09556, EC 4.1.2.44). Catalysed by benzoyl-CoA-dihydrodiol lyase: boxC (CIT39_29130).
3-Hydroxypimeloyl-CoA => 3-Oxopimeloyl-CoA. 3-Hydroxypimeloyl-CoA + NAD+ <=> 3-Oxopimeloyl-CoA + NADH + H+ (R05305, EC 1.1.1.35). Catalysed by 3-hydroxyacyl-CoA dehydrogenase / enoyl-CoA hydratase / 3-hydroxybutyryl-CoA epimerase: CIT39_05400, CIT39_00655; 3-hydroxyacyl-CoA dehydrogenase: CIT39_27065.
Glutaryl-CoA => Crotonoyl-CoA. Glutaryl-CoA + Electron-transferring flavoprotein <=> Crotonoyl-CoA + Reduced electron-transferring flavoprotein + CO2 (R02488, EC 1.3.8.6). Catalysed by glutaryl-CoA dehydrogenase: CIT39_06905.
Crotonoyl-CoA => (S)-3-Hydroxybutanoyl-CoA. (S)-3-Hydroxybutanoyl-CoA <=> Crotonoyl-CoA + H2O (R03026, EC 4.2.1.17). Catalysed by enoyl-CoA hydratase: CIT39_08790; 3-hydroxyacyl-CoA dehydrogenase / enoyl-CoA hydratase / 3-hydroxybutyryl-CoA epimerase: CIT39_05400, CIT39_00655.
(S)-3-Hydroxybutanoyl-CoA => Acetoacetyl-CoA. (S)-3-Hydroxybutanoyl-CoA + NADP+ <=> Acetoacetyl-CoA + NADPH + H+ (R01976, EC 1.1.1.157). Catalysed by 3-hydroxybutyryl-CoA dehydrogenase: CIT39_01160, CIT39_21610, CIT39_22285.
Acetoacetyl-CoA => Acetyl-CoA. 2 Acetyl-CoA <=> CoA + Acetoacetyl-CoA (R00238, EC 2.3.1.9). Catalysed by acetyl-CoA C-acetyltransferase: CIT39_22030, CIT39_33035, CIT39_18045, CIT39_02855, CIT39_11600, CIT39_11705, CIT39_08265, CIT39_05395, CIT39_27055, CIT39_01375, CIT39_00650.
4-Methoxybenzoate => 4-Hydroxybenzoate. 4-Methoxybenzoate + Reduced acceptor + Oxygen <=> 4-Hydroxybenzoate + Formaldehyde + Acceptor + H2O (R01306, EC 1.14.99.15). Catalysed by 4-methoxybenzoate monooxygenase (O-demethylating): CIT39_29310.
Benzoate => Benzoyl-CoA. ATP + Benzoate + CoA <=> AMP + Diphosphate + Benzoyl-CoA (R01422, EC 6.2.1.25). Catalysed by 4-hydroxybenzoate-CoA ligase: CIT39_29155.
2-Pyrone-4,6-dicarboxylate => (1E)-4-Oxobut-1-ene-1,2,4-tricarboxylate. 2-Pyrone-4,6-dicarboxylate + H2O <=> (1E)-4-Oxobut-1-ene-1,2,4-tricarboxylate (R04277, EC 3.1.1.57). Catalysed by 2-pyrone-4,6-dicarboxylate lactonase: CIT39_11245, CIT39_28095.
(1E)-4-Oxobut-1-ene-1,2,4-tricarboxylate => 4-Carboxy-4-hydroxy-2-oxoadipate. 4-Carboxy-4-hydroxy-2-oxoadipate <=> (1E)-4-Oxobut-1-ene-1,2,4-tricarboxylate + H2O (R04478, EC 4.2.1.83). Catalysed by 4-oxalomesaconate hydratase: CIT39_11250.
4-Carboxy-4-hydroxy-2-oxoadipate <=> Oxaloacetate + Pyruvate (R00350, EC 4.1.3.17). Catalysed by 4-hydroxy-4-methyl-2-oxoglutarate aldolase: CIT39_11255.
3-Sulfocatechol => 2-Hydroxymuconate. 3-Sulfocatechol + Oxygen + H2O <=> 2-Hydroxymuconate + Sulfite (R07795, EC 1.13.11.2). Catalysed by catechol 2,3-dioxygenase: CIT39_29470.

[Compounds on the reference map, across all species]
Pyruvate; Acetyl-CoA; Oxaloacetate; Acetaldehyde; Catechol; Succinyl-CoA; Phenol; 4-Hydroxybenzoate; Benzoate; 2,3-Dihydroxybenzoate; 3,4-Dihydroxybenzoate; Acetoacetyl-CoA; Benzoyl-CoA; Glutaryl-CoA; Hydroquinone; 3-Hydroxybenzoate; 2-Hydroxy-2,4-pentadienoate; 2,5-Dihydroxybenzoate; 2-Hydroxymuconate semialdehyde; 3-Oxoadipate; Crotonoyl-CoA; Pimeloyl-CoA; (S)-3-Hydroxybutanoyl-CoA; 3-Carboxy-cis,cis-muconate; 2-Carboxy-2,5-dihydro-5-oxofuran-2-acetate; Benzene; Resorcinol; 2-Maleylacetate; 3-Oxoadipyl-CoA; Glutaconyl-1-CoA; cis,cis-Muconate; 2-Hydroxymuconate; 4-Methoxybenzoate; Benzene-1,2,4-triol; 4-Hydroxybenzoyl-CoA; gamma-Oxalocrotonate; 2-Oxo-2,3-dihydrofuran-5-acetate; 4-Hydroxy-2-oxopentanoate; 2-Pyrone-4,6-dicarboxylate; 3-Hydroxy-cis,cis-muconate; 4-Oxocyclohexanecarboxylate; cis-1,2-Dihydrobenzene-1,2-diol; 4-Carboxy-4-hydroxy-2-oxoadipate; (1E,3E)-4-Hydroxybuta-1,3-diene-1,2,4-tricarboxylate; trans-4-Hydroxycyclohexanecarboxylate; (1E)-4-Oxobut-1-ene-1,2,4-tricarboxylate; 3-Carboxy-2-hydroxymuconate semialdehyde; 4-Carboxy-2-hydroxymuconate semialdehyde; 3-Carboxy-2,5-dihydro-5-oxofuran-2-acetate; 2-Hydroxy-2-hydropyrone-4,6-dicarboxylate; Parapyruvate; 4-Methylene-2-oxoglutarate; (1R,6S)-1,6-Dihydroxycyclohexa-2,4-diene-1-carboxylate; Cyclohexa-1,5-diene-1-carbonyl-CoA; 2-Aminobenzenesulfonate; 3-Sulfocatechol; 3-Hydroxypimeloyl-CoA; 3-Oxopimeloyl-CoA; 6-Carboxyhex-2-enoyl-CoA; 6-Hydroxycyclohex-1-ene-1-carbonyl-CoA; Cyclohexa-2,5-diene-1-carbonyl-CoA; Cyclohexa-1,4-diene-1-carbonyl-CoA; Cyclohex-1-ene-1-carbonyl-CoA; 2-Hydroxycyclohexane-1-carbonyl-CoA; 2-Oxocyclohexane-1-carbonyl-CoA; 6-Oxocyclohex-1-ene-1-carbonyl-CoA; Cyclohexane-1-carboxylate; Cyclohexane-1-carbonyl-CoA; 5-Carboxy-2-pentenoyl-CoA; (S)-5-Oxo-2,5-dihydrofuran-2-acetate; 3,4-Didehydroadipyl-CoA; 3,4-Didehydroadipyl-CoA semialdehyde; 2,3-Epoxy-2,3-dihydrobenzoyl-CoA; 2,6-Dihydroxybenzoate; cis-4-Hydroxycyclohexane-1-carboxylate; 4-Oxocyclohex-2-ene-1-carboxylate; 4-Oxocyclohex-2,5-dienecarboxylate

[Related pathways]
Glycolysis / Gluconeogenesis; Citrate cycle (TCA cycle); Tyrosine metabolism; Phenylalanine metabolism; Chlorocyclohexane and chlorobenzene degradation; Aminobenzoate degradation; Folate biosynthesis
